AGORA2 Rothia mucilaginosa M508: genome-scale metabolic model of Rothia mucilaginosa M508 (version 2.01)
AGORA2 reconstructs the metabolism of human-associated microbes: drafts from KBase/ModelSEED refined with the DEMETER pipeline (Heinken et al. 2023, PMID 36658342).

The model has 1301 reactions, 1350 metabolites and 848 genes. Metabolites by compartment: cytosol 1223, extracellular space 127.

Subsystems (reactions, genes):
- Glycerophospholipid metabolism: 151, 33
- Exchange/demand reaction: 142, 112
- Transport, extracellular: 129, 98
- Fatty acid synthesis: 101, 9
- Cell wall biosynthesis: 53, 25
- Nucleotide interconversion: 37, 34
- Glycolysis/gluconeogenesis: 35, 41
- Xenobiotics metabolism: 31, 27
- Folate metabolism: 29, 29
- Valine, leucine, and isoleucine metabolism: 28, 23
- Methionine and cysteine metabolism: 23, 22
- Arginine and proline metabolism: 22, 26
- Ubiquinone and other terpenoid-quinone biosynthesis: 19, 9
- Peptide metabolism: 18, 5
- Terpenoid backbone biosynthesis: 18, 17
- Pentose phosphate pathway: 18, 21
- Flavonoid, isoflavonoid, and polyphenol metabolism: 17, 14
- Citric acid cycle: 16, 18
- Reactions with no subsystem: 16, 23
- Starch and sucrose metabolism: 15, 12
- Glycine, serine, alanine, and threonine metabolism: 14, 19
- Miscellaneous: 14, 20
- Fructose and mannose metabolism: 13, 15
- CoA synthesis: 12, 12
- Lysine metabolism: 12, 15
- Tryptophan metabolism: 12, 16
- Aminosugar metabolism: 12, 12
- Phenylalanine metabolism: 12, 18
- Pyruvate metabolism: 11, 15
- Purine synthesis: 11, 13
- Vitamin B2 metabolism: 11, 10
- Thiamine metabolism: 11, 17
- Vitamin B12 metabolism: 10, 4
- NAD metabolism: 10, 10
- Propanoate metabolism: 9, 17
- Tyrosine metabolism: 9, 18
- Glutamate metabolism: 9, 11
- Pyrimidine synthesis: 9, 13
- Heme synthesis: 9, 9
- Vitamin B6 metabolism: 8, 8
- Pentose and glucuronate interconversions: 8, 9
- Alanine and aspartate metabolism: 7, 6
- Galactose metabolism: 7, 10
- Histidine metabolism: 6, 6
- Fatty acid oxidation: 5, 7
- Butanoate metabolism: 5, 3
- Pyrimidine catabolism: 5, 5
- Sulfur metabolism: 5, 8
- Nucleotide salvage pathway: 4, 6
- Sphingolipid metabolism: 4, 3
- Phenylpropanoid biosynthesis: 4, 2
- Tetrahydrobiopterin metabolism: 4, 3
- Cholesterol metabolism: 4, 3
- Urea cycle: 4, 6
- Vitamin A metabolism: 4, 7
- Beta-alanine metabolism: 3, 5
- Zeatin biosynthesis: 3, 3
- Fluorobenzoate degradation: 3, 2
- Purine catabolism: 3, 5
- Plant polysaccharide degradation: 3, 6
- Others: 3, 5
- Glutathione metabolism: 3, 7
- Biotin metabolism: 3, 5
- Drug metabolism: 3, 1
- Bile acid metabolism: 3, 2
- Squalene and cholesterol synthesis: 3, 4
- Methane metabolism: 3, 2
- Nucleotide sugar metabolism: 3, 5
- Glyoxylate and dicarboxylate metabolism: 2, 4
- Tropane, piperidine and pyridine alkaloid biosynthesis: 2, 1
- Atrazine degradation: 2, 4
- Benzoate degradation: 2, 3
- N-glycan degradation: 2, 3
- Nicotine degradation: 2, 2
- Ascorbate and aldarate metabolism: 2, 3
- tRNA Charging: 2, 3
- Lipopolysaccharide biosynthesis: 2, 4
- Histone phosphorylation: 2, 4
- Limonene and pinene degradation: 2, 2
- Nitrogen metabolism: 2, 1
- Isoquinoline alkaloid biosynthesis: 2, 2
- Selenoamino acid metabolism: 2, 2
- ROS detoxification: 2, 4
- Unassigned: 2, 1
- Aminobenzoate degradation: 1, 1
- C5-branched dibasic acid metabolism: 1, 3
- Steroid metabolism: 1, 3
- Toluene degradation: 1, 1
- Heparan sulfate degradation: 1, 1
- Geraniol degradation: 1, 2
- Glycosphingolipid metabolism: 1, 2
- Biosynthesis of siderophore group nonribosomal peptides: 1, 1
- Primary amine metabolism: 1, 1
- Cyanoamino acid metabolism: 1, 2
- Inositol phosphate metabolism: 1, 1
- Oxidative phosphorylation: 1, 2
- Phosphonate and phosphinate metabolism: 1, 1
- Lipoate metabolism: 1, 1
- Carbon fixation in photosynthetic organisms: 1, 1
- Taurine and hypotaurine metabolism: 1, 2
- CoA catabolism: 1, 1
- Bile acid synthesis: 1, 4